One subsystem of EMBL GEMs Syntrophobacter fumaroxidans MPOB, a genome-scale metabolic model of Syntrophobacter fumaroxidans MPOB: 30 reactions and 17 genes.
The model file names no subsystems; reactions are grouped by the subsystem or pathway that their identifiers have in BiGG, VMH, KEGG or MetaCyc, so a group may be only a fragment of its pathway.

1. D-alanine-D-alanine dipeptidase, EC 3.4.13.22
   D-Alanyl-D-alanine + H2O → 2 D-Alanine  (cytosol)
   Genes: WP_011697382.1

2. Murein D,D-endopeptidase (murein5px4p) (periplasm)
   H2O + Two disacharide linked murein units, pentapeptide crosslinked tetrapeptide (A2pm->D-ala) (middle of chain) → Two linked disacharide pentapeptide and tetrapeptide murein units (uncrosslinked, middle of chain)  (periplasm)
   Genes: WP_041440589.1

3. Murein D,D-endopeptidase (murein4px4px4p) (periplasm)
   H2O + Three disacharide linked murein units (tetrapeptide crosslinked tetrapeptide (A2pm->D-ala) & tetrapeptide corsslinked tetrapeptide (A2pm->D-ala)) (middle of chain) → Three disacharide linked murein units (tetrapeptide crosslinked tetrapeptide (A2pm->D-ala), one uncrosslinked tetrapaptide) (middle of chain)  (periplasm)
   Genes: WP_041440589.1

4. Murein lytic transglycosylase (murein4px4p4p) (periplasm)
   Three disacharide linked murein units (tetrapeptide crosslinked tetrapeptide (A2pm->D-ala), one uncrosslinked tetrapaptide) (middle of chain) → N-Acetyl-D-glucosamine(anhydrous)N-Acetylmuramyl-tetrapeptide + Two disacharide linked murein units, tetrapeptide corsslinked tetrapeptide (A2pm->D-ala) (middle of chain)  (periplasm)
   Genes: WP_011696926.1 or WP_011697238.1 or WP_011697619.1 or WP_011699831.1 or WP_049766298.1

5. N-Acetyl-D-glucosamine(anhydrous)N-Acetylmuramyl-tetrapeptide amidase (periplasm)
   N-Acetyl-D-glucosamine(anhydrous)N-Acetylmuramyl-tetrapeptide + H2O → L-alanine-D-glutamate-meso-2,6-diaminoheptanedioate-D-alanine + N-Acetyl-D-glucosamine(anhydrous)N-Acetylmuramic acid  (periplasm)
   Genes: WP_011697600.1

6. Tetrapeptide (LalaDgluMdapDala) transport via ABC system (periplasm)
   ATP [cytosol] + H2O [cytosol] + L-alanine-D-glutamate-meso-2,6-diaminoheptanedioate-D-alanine [periplasm] → L-alanine-D-glutamate-meso-2,6-diaminoheptanedioate-D-alanine [cytosol] + ADP [cytosol] + H+ [cytosol] + Phosphate [cytosol]

7. Tetrapeptide L,D-carboxypeptidase
   L-alanine-D-glutamate-meso-2,6-diaminoheptanedioate-D-alanine + H2O → L-alanine-D-glutamate-meso-2,6-diaminoheptanedioate + D-Alanine  (cytosol)
   Genes: WP_011697420.1

8. UDP-N-acetylmuramate:L-alanyl-gamma-D-glutamyl-meso-diaminopimelate ligase
   L-alanine-D-glutamate-meso-2,6-diaminoheptanedioate + ATP + UDP-N-acetylmuramate → ADP + H+ + Phosphate + UDP-N-acetylmuramoyl-L-alanyl-D-gamma-glutamyl-meso-2,6-diaminopimelate  (cytosol)
   Genes: WP_083763923.1

9. UDP-N-acetylmuramate:L-alanyl-gamma-D-glutamyl-meso-diaminopimelate-D-alanine ligase
   L-alanine-D-glutamate-meso-2,6-diaminoheptanedioate-D-alanine + ATP + UDP-N-acetylmuramate → ADP + H+ + Phosphate + UDP-N-acetylmuramoyl-L-alanyl-D-gamma-glutamyl-meso-2,6-diaminopimelate-D-alanine  (cytosol)
   Genes: WP_083763923.1

10. UDP-N-acetylmuramoyl-L-alanyl-D-gamma-glutamyl-meso-2,6-diaminopimelate-D-alanine L,D-carboxypeptidase
   H2O + UDP-N-acetylmuramoyl-L-alanyl-D-gamma-glutamyl-meso-2,6-diaminopimelate-D-alanine → D-Alanine + UDP-N-acetylmuramoyl-L-alanyl-D-gamma-glutamyl-meso-2,6-diaminopimelate  (cytosol)
   Genes: WP_011697420.1

11. GlcNAc-anhMurNAc transport in via proton symport (periplasm)
   N-Acetyl-D-glucosamine(anhydrous)N-Acetylmuramic acid [periplasm] + H+ [periplasm] → N-Acetyl-D-glucosamine(anhydrous)N-Acetylmuramic acid [cytosol] + H+ [cytosol]
   Genes: WP_011700796.1

12. N-Acetyl-D-glucosamine(anhydrous)N-Acetylmuramyl beta -1,4-N-acetylglucosaminidase
   N-Acetyl-D-glucosamine(anhydrous)N-Acetylmuramic acid + H2O → N-Acetyl-D-glucosamine + 1,6-anhydrous-N-Acetylmuramate  (cytosol)
   Genes: WP_011699369.1

13. N-acetylglucosamine kinase, EC 2.7.1.59
   N-Acetyl-D-glucosamine + ATP → N-Acetyl-D-glucosamine 6-phosphate + ADP + H+  (cytosol)

14. 1,6-anhydrous-N-Acetylmuramate kinase
   1,6-anhydrous-N-Acetylmuramate + ATP + H2O → N-acetylmuramate 6-phosphate + ADP + H+  (cytosol)

15. GlcNAc-anhMurNAc tetrapeptide transport in via proton symport (periplasm)
   N-Acetyl-D-glucosamine(anhydrous)N-Acetylmuramyl-tetrapeptide [periplasm] + H+ [periplasm] → N-Acetyl-D-glucosamine(anhydrous)N-Acetylmuramyl-tetrapeptide [cytosol] + H+ [cytosol]
   Genes: WP_011700796.1

16. N-Acetyl-D-glucosamine(anhydrous)N-Acetylmuramyl-tetrapeptide amidase
   N-Acetyl-D-glucosamine(anhydrous)N-Acetylmuramyl-tetrapeptide + H2O → L-alanine-D-glutamate-meso-2,6-diaminoheptanedioate-D-alanine + N-Acetyl-D-glucosamine(anhydrous)N-Acetylmuramic acid  (cytosol)
   Genes: WP_011697600.1

17. N-Acetyl-D-glucosamine(anhydrous)N-Acetylmuramyl-tetrapeptide L,D-carboxypeptidase
   N-Acetyl-D-glucosamine(anhydrous)N-Acetylmuramyl-tetrapeptide + H2O → D-Alanine + N-Acetyl-D-glucosamine(anhydrous)N-Acetylmuramyl-tripeptide  (cytosol)
   Genes: WP_011697420.1

18. N-Acetyl-D-glucosamine(anhydrous)N-Acetylmuramyl-tripeptide amidase
   N-Acetyl-D-glucosamine(anhydrous)N-Acetylmuramyl-tripeptide + H2O → L-alanine-D-glutamate-meso-2,6-diaminoheptanedioate + N-Acetyl-D-glucosamine(anhydrous)N-Acetylmuramic acid  (cytosol)
   Genes: WP_011697600.1

19. N-Acetyl-D-glucosamine(anhydrous)N-Acetylmuramyl-tripeptide beta -1,4-N-acetylglucosaminidase
   N-Acetyl-D-glucosamine(anhydrous)N-Acetylmuramyl-tripeptide + H2O → N-Acetyl-D-glucosamine + 1,6-anhydrous-N-Acetylmuramyl-tripeptide  (cytosol)
   Genes: WP_011699369.1

20. Anhydrous-N-Acetylmuramyl-tripeptide amidase
   1,6-anhydrous-N-Acetylmuramyl-tripeptide + H2O → L-alanine-D-glutamate-meso-2,6-diaminoheptanedioate + 1,6-anhydrous-N-Acetylmuramate  (cytosol)
   Genes: WP_011697600.1

21. N-Acetyl-D-glucosamine(anhydrous)N-Acetylmuramyl-tetrapeptide beta -1,4-N-acetylglucosaminidase
   N-Acetyl-D-glucosamine(anhydrous)N-Acetylmuramyl-tetrapeptide + H2O → N-Acetyl-D-glucosamine + 1,6-anhydrous-N-Acetylmuramyl-tetrapeptide  (cytosol)
   Genes: WP_011699369.1

22. Anhydrous-N-Acetylmuramyl-tetrapeptide amidase
   1,6-anhydrous-N-Acetylmuramyl-tetrapeptide + H2O → L-alanine-D-glutamate-meso-2,6-diaminoheptanedioate-D-alanine + 1,6-anhydrous-N-Acetylmuramate  (cytosol)
   Genes: WP_011697600.1

23. Anhydrous-N-Acetylmuramyl-tetrapeptide L,D-carboxypeptidase
   1,6-anhydrous-N-Acetylmuramyl-tetrapeptide + H2O → D-Alanine + 1,6-anhydrous-N-Acetylmuramyl-tripeptide  (cytosol)
   Genes: WP_011697420.1

24. Murein D,D-endopeptidase (murein4px4p) (periplasm)
   H2O + Two disacharide linked murein units, tetrapeptide corsslinked tetrapeptide (A2pm->D-ala) (middle of chain) → Two linked disacharide tetrapeptide murein units (uncrosslinked, middle of chain)  (periplasm)
   Genes: WP_041440589.1

25. Murein lytic transglycosylase (murein4p4p) (periplasm)
   Two linked disacharide tetrapeptide murein units (uncrosslinked, middle of chain) → 2 N-Acetyl-D-glucosamine(anhydrous)N-Acetylmuramyl-tetrapeptide  (periplasm)
   Genes: WP_011696926.1 or WP_011697238.1 or WP_011697619.1 or WP_011699831.1 or WP_049766298.1

26. Murein L,D-endopeptidase (murein3px3p) (periplasm)
   H2O + Two disacharide linked murein units, tripeptide crosslinked tripeptide (A2pm->A2pm) (middle of chain) → Two linked disacharide tripeptide murein units (uncrosslinked, middle of chain)  (periplasm)
   Genes: WP_011697979.1 or WP_011698971.1 or WP_011700026.1 or WP_011700442.1 or WP_041440793.1

27. Murein lytic transglycosylase (murein3p3p) (periplasm)
   Two linked disacharide tripeptide murein units (uncrosslinked, middle of chain) → 2 N-Acetyl-D-glucosamine(anhydrous)N-Acetylmuramyl-tripeptide  (periplasm)
   Genes: WP_011696926.1 or WP_011697238.1 or WP_011697619.1 or WP_011699831.1 or WP_049766298.1

28. GlcNAc-anhMurNAc tripeptide transport in via proton symport (periplasm)
   N-Acetyl-D-glucosamine(anhydrous)N-Acetylmuramyl-tripeptide [periplasm] + H+ [periplasm] → N-Acetyl-D-glucosamine(anhydrous)N-Acetylmuramyl-tripeptide [cytosol] + H+ [cytosol]
   Genes: WP_011700796.1

29. Murein L,D-endopeptidase (murein5px3p) (periplasm)
   H2O + Two disacharide linked murein units, pentapeptide corsslinked tripeptide (A2pm->A2pm) (middle of chain) → Two linked disacharide pentapeptide and tripeptide murein units (uncrosslinked, middle of chain)  (periplasm)
   Genes: WP_011697979.1 or WP_011698971.1 or WP_011700026.1 or WP_011700442.1 or WP_041440793.1

30. Murein lytic transglycosylase (murein4p3p) (periplasm)
   Two linked disacharide tetrapeptide and tripeptide murein units (uncrosslinked, middle of chain) → N-Acetyl-D-glucosamine(anhydrous)N-Acetylmuramyl-tripeptide + N-Acetyl-D-glucosamine(anhydrous)N-Acetylmuramyl-tetrapeptide  (periplasm)
   Genes: WP_011696926.1 or WP_011697238.1 or WP_011697619.1 or WP_011699831.1 or WP_049766298.1

Subsystem: Murein Recycling